# Cellular respiration > oxidative phosphorylation > NADH dehydrogenase complex > module N (electron input)

Organism: Erigeron canadensis
Source: MapMan bin assignment (PLAZA 5.0)

Cellular respiration > oxidative phosphorylation > NADH dehydrogenase complex > module N (electron input) > component NQO1 (1):
ECA232G3717

Cellular respiration > oxidative phosphorylation > NADH dehydrogenase complex > module N (electron input) > component NQO2 (1):
- ECA247G3951

Cellular respiration > oxidative phosphorylation > NADH dehydrogenase complex > module N (electron input) > component NQO3 (1):
- ECA238G3173

Identifier: 2.4.1.1
Parent bin: Cellular respiration > oxidative phosphorylation > NADH dehydrogenase complex
Child terms with annotated genes: Cellular respiration > oxidative phosphorylation > NADH dehydrogenase complex > module N (electron input) > component NQO1 (1); Cellular respiration > oxidative phosphorylation > NADH dehydrogenase complex > module N (electron input) > component NQO2 (1); Cellular respiration > oxidative phosphorylation > NADH dehydrogenase complex > module N (electron input) > component NQO3 (1)
